Organism: Shewanella aestuarii. Proteins placed by automatic annotation (unreviewed entries).

Sub-pathway: isopentenyl diphosphate from 1-deoxy-D-xylulose 5-phosphate
Step 1 of 6: 1-deoxy-D-xylulose-5-phosphate reductoisomerase (EC 1.1.1.267). Genes: ispC (HBH39_10990, A0A6G9QK49)
  2-C-methyl-D-erythritol 4-phosphate + NADP(+) = 1-deoxy-D-xylulose 5-phosphate + NADPH + H(+) [RHEA:13717]
Step 2 of 6: 2-C-methyl-D-erythritol 4-phosphate cytidylyltransferase (EC 2.7.7.60). Genes: ispD (HBH39_04395, A0A6G9QIE7)
  2-C-methyl-D-erythritol 4-phosphate + CTP + H(+) = 4-CDP-2-C-methyl-D-erythritol + diphosphate [RHEA:13429]
Step 3 of 6: 4-(cytidine 5'-diphospho)-2-C-methyl-D-erythritol kinase (EC 2.7.1.148). Genes: ispE (HBH39_03705, A0A6G9QH50)
  4-CDP-2-C-methyl-D-erythritol + ATP = 4-CDP-2-C-methyl-D-erythritol 2-phosphate + ADP + H(+) [RHEA:18437]
Step 4 of 6: 2-C-methyl-D-erythritol 2,4-cyclodiphosphate synthase (EC 4.6.1.12). Genes: ispF (HBH39_04400, A0A6G9QH70)
  4-CDP-2-C-methyl-D-erythritol 2-phosphate = 2-C-methyl-D-erythritol 2,4-cyclic diphosphate + CMP [RHEA:23864]
Step 5 of 6: (E)-4-hydroxy-3-methylbut-2-enyl-diphosphate synthase (flavodoxin) (EC 1.17.7.3). Genes: ispG (HBH39_04765, A0A6G9QIK9)
  (2E)-4-hydroxy-3-methylbut-2-enyl diphosphate + oxidized [flavodoxin] + H2O + 2 H(+) = 2-C-methyl-D-erythritol 2,4-cyclic diphosphate + reduced [flavodoxin] [RHEA:43604]
Step 6 of 6: 4-hydroxy-3-methylbut-2-enyl diphosphate reductase (EC 1.17.7.4). Genes: ispH (HBH39_12490, A0A6G9QN02)
  isopentenyl diphosphate + 2 oxidized [2Fe-2S]-[ferredoxin] + H2O = (2E)-4-hydroxy-3-methylbut-2-enyl diphosphate + 2 reduced [2Fe-2S]-[ferredoxin] + 2 H(+) [RHEA:24488]
  dimethylallyl diphosphate + 2 oxidized [2Fe-2S]-[ferredoxin] + H2O = (2E)-4-hydroxy-3-methylbut-2-enyl diphosphate + 2 reduced [2Fe-2S]-[ferredoxin] + 2 H(+) [RHEA:24825]

Pathway: isopentenyl diphosphate biosynthesis via DXP pathway (isoprenoid biosynthesis) in Shewanella aestuarii.
